Cytoskeleton organisation > microfilament network > actin polymerisation > actin capping protein heterodimer > component beta
Triticum dicoccoides, MapMan bin assignment (PLAZA 5.0)

Identifier: 20.2.2.7.2
Parent bin: Cytoskeleton organisation > microfilament network > actin polymerisation > actin capping protein heterodimer

Genes assigned to this bin (2):
- LOC119285773 (probable F-actin-capping protein subunit beta)
- TRIDC4BG030140
